Pathway: Degradation of flavonoids - Poriferisphaera corsica
KEGG pathway pcor00946
Organism: Poriferisphaera corsica (Prokaryotes > Bacteria > Planctomycetota > Poriferisphaera)
The steps and any description are KEGG's general ones. This genome's genes are matched to them by orthology.
Class: Metabolism > Biosynthesis of other secondary metabolites

Reactions:
* Daidzin => Daidzein. Daidzin + H2O <=> Daidzein + beta-D-Glucose (R13051, EC 3.2.1.21). Catalysed by beta-glucosidase: xyl3A (KS4_17130); beta-glucosidase: bglA_1 (KS4_03100), bglA_3 (KS4_26370).
* Genistin => Genistein. Genistin + H2O <=> Genistein + beta-D-Glucose (R13052, EC 3.2.1.21). Catalysed by beta-glucosidase: xyl3A; beta-glucosidase: bglA_1, bglA_3.
* Isoquercitrin => Quercetin. Isoquercitrin + H2O <=> Quercetin + beta-D-Glucose (R13065, EC 3.2.1.21). Catalysed by beta-glucosidase: xyl3A; beta-glucosidase: bglA_1, bglA_3.
* Naringenin 7-O-beta-D-glucoside => Naringenin. Naringenin 7-O-beta-D-glucoside + H2O <=> Naringenin + beta-D-Glucose (R13081, EC 3.2.1.21). Catalysed by beta-glucosidase: xyl3A; beta-glucosidase: bglA_1, bglA_3.
